1,6-anhydro-N-acetylmuramate degradation in Enemella dayhoffiae

Class: Amino-sugar metabolism. Proteins placed by automatic annotation (unreviewed entries).

Member: anhydro-N-acetylmuramic acid kinase (EC 2.7.1.170). Genes: anmK (CGZ93_05800, A0A255H760)
  1,6-anhydro-N-acetyl-beta-muramate + ATP + H2O = N-acetyl-D-muramate 6-phosphate + ADP + H(+) [RHEA:24952]
